Organism: Clostridium chromiireducens. Proteins placed by automatic annotation (unreviewed entries).

Sub-pathway: ppGpp from GTP
Step 1 of 2: GTP diphosphokinase (EC 2.7.6.5). Genes: relA_1 (CLCHR_34580, A0A1V4IHZ7)
  GTP + ATP = guanosine 3'-diphosphate 5'-triphosphate + AMP [RHEA:22088]

Not placed at a step:
Other members. Genes: ywaC_2 (CLCHR_43720, A0A1V4IBY2), ywaC_1 (CLCHR_29200, A0A1V4IKT2), yjbM (CLCHR_28480, A0A1V4IL08)

Pathway: ppGpp biosynthesis (purine metabolism) in Clostridium chromiireducens.
